Pathway: Thermogenesis - Miniopterus natalensis (Natal long-fingered bat)
KEGG pathway mna04714
Organism: Miniopterus natalensis (Natal long-fingered bat) (Eukaryotes > Animals > Mammals > Chiroptera)
Genes are placed on KEGG's reference pathway by orthology. The organism may not use every step.
Class: Organismal Systems > Environmental adaptation

Interactions and regulation (reference wiring, genes placed by orthology)
* Triiodothyronine indirectly inhibits PRKAA2 group (PRKAA2, PRKAA1, PRKAB1, PRKAB2, PRKAG3, PRKAG2, PRKAG1).
* PRKAA2 group indirectly inhibits L-Noradrenaline.
* L-Noradrenaline activates ADRB3.
* ADRB3 activates GNAS/107529353 [GNAS].
* GNAS/107529353 [GNAS] activates ADCY1 group (ADCY1, ADCY2, ADCY3, ADCY4, ADCY5, ADCY6, ADCY7, ADCY8, ADCY9, ADCY10).
* ADCY1 group activates 3',5'-Cyclic AMP.
* 3',5'-Cyclic AMP activates PRKACB/PRKACA.
* PRKACB/PRKACA activates PLIN1, LIPE, CREB1 group (CREB1, CREB3L3, CREB3L1, CREB3L4, CREB3L2, CREB3, CREB5), KDM3A/KDM3B and MAP3K5 by phosphorylation.
* MAP3K5 activates MAP2K3 by phosphorylation.
* MAP2K3 activates MAPK12 group (MAPK12, MAPK11, MAPK13, MAPK14) by phosphorylation.
* MAPK12 group activates PPARGC1A and ATF2 by phosphorylation.
* PPARGC1A induces expression of UCP1.
* ATF2 induces expression of PPARGC1A, FGF21, ZNF516 and UCP1.
* ZNF516 binds KDM1A.
* KDM3A/KDM3B binds SMARCA4 group (SMARCA4, SMARCA2, SMARCB1, SMARCC1, SMARCC2, SMARCD3, SMARCD1, SMARCD2, SMARCE1, ACTB, ACTG1, ACTL6A, ACTL6B, ARID1B, ARID1A, DPF1, DPF3) and PPARG.
* KDM3A/KDM3B induces expression of UCP1.
* SMARCA4 group binds PPARG.
* CREB1 group induces expression of ZNF516 and UCP1.
* PLIN1 acts indirectly on LIPE.
* Anandamide activates CNR1.
* CNR1 inhibits ADCY1 group.
* 2-Arachidonoylglycerol activates CNR1.
* PRDM16 binds ZNF516 and KDM1A.
* Nicotine indirectly inhibits PRKAA2 group.
* Estradiol-17beta indirectly inhibits PRKAA2 group.
* GCG indirectly inhibits PRKAA2 group.
* BMP8A indirectly inhibits PRKAA2 group.
* Fatty acid activates UCP1.
* FGF21 activates FGFR1.
* FGFR1 activates FRS2.
* FRS2 activates GRB2.
* GRB2 activates SOS2/SOS1.
* SOS2/SOS1 activates HRAS/KRAS/NRAS.
* HRAS/KRAS/NRAS indirectly activates RPS6KA3 group (RPS6KA3, RPS6KA6, RPS6KA2, RPS6KA1).
* RPS6KA3 group inhibits TSC1/TSC2 by phosphorylation.
* TSC1/TSC2 inhibits RHEB.
* RHEB activates RPTOR, MTOR and MLST8.
* MTOR binds MLST8.
* MTOR activates RPS6KB1/RPS6KB2 by phosphorylation.
* RPS6KB1/RPS6KB2 activates RPS6 by phosphorylation.
* RPS6 induces expression of UCP1 and FGF21.
* RPTOR binds MTOR.
* KLB binds FGFR1.
* NPR1 activates 3',5'-Cyclic GMP.
* 3',5'-Cyclic GMP activates PRKG1/PRKG2.
* PRKG1/PRKG2 activates PLIN1, LIPE and MAPK12 group by phosphorylation.
* AKT1S1 inhibits RPTOR and MTOR.

Genes
* SDHA (107536555): succinate dehydrogenase [ubiquinone] flavoprotein subunit, mitochondrial [K00234; EC 1.3.5.1]
* SDHB (107539568): succinate dehydrogenase [ubiquinone] iron-sulfur subunit, mitochondrial [K00235; EC 1.3.5.1]
* SDHC (107535101): succinate dehydrogenase (ubiquinone) cytochrome b560 subunit [K00236]
* SDHD (107531311): succinate dehydrogenase (ubiquinone) membrane anchor subunit [K00237]
* UQCRFS1 (107535868): cytochrome b-c1 complex subunit Rieske, mitochondrial [K00411; EC 7.1.1.8]
* CYC1 (107539987): ubiquinol-cytochrome c reductase cytochrome c1 subunit [K00413]
* UQCRC1 (107529428): ubiquinol-cytochrome c reductase core subunit 1 [K00414]
* UQCRC2 (107544787): ubiquinol-cytochrome c reductase core subunit 2 [K00415]
* UQCRH (107526734): ubiquinol-cytochrome c reductase subunit 6 [K00416]
* UQCRB (107526155): ubiquinol-cytochrome c reductase subunit 7 [K00417]
* UQCRQ (107525429): ubiquinol-cytochrome c reductase subunit 8 [K00418]
* UQCR10 (107526245): ubiquinol-cytochrome c reductase subunit 9 [K00419]
* UQCR11 (107534585): ubiquinol-cytochrome c reductase subunit 10 [K00420]
* MGLL (107525212): monoglyceride lipase [K01054; EC 3.1.1.23]
* ACSL6 (107525018): long-chain-fatty-acid--CoA ligase 6 isoform X1 [K01897; EC 6.2.1.3]
* ACSL4 (107526003): long-chain-fatty-acid--CoA ligase 4 isoform X1 [K01897; EC 6.2.1.3]
* ACSL3 (107526682): long-chain-fatty-acid--CoA ligase 3 [K01897; EC 6.2.1.3]
* ACSL1 (107535743): long-chain-fatty-acid--CoA ligase 1 isoform X1 [K01897; EC 6.2.1.3]
* ACSL5 (107536432): long-chain-fatty-acid--CoA ligase 5 [K01897; EC 6.2.1.3]
* ATP5PB (107545353): F-type H+-transporting ATPase subunit b [K02127]
* ATP5MC2 (107528314): F-type H+-transporting ATPase subunit c [K02128]
* ATP5MC3 (107532653): F-type H+-transporting ATPase subunit c [K02128]
* ATP5MC1 (107544238): F-type H+-transporting ATPase subunit c [K02128]
* ATP5MF (107540911): F-type H+-transporting ATPase subunit f [K02130]
* ATP5PF (107525471): F-type H+-transporting ATPase subunit 6 [K02131]
* 107535181: F-type H+-transporting ATPase subunit 6 [K02131]
* 107545884: F-type H+-transporting ATPase subunit alpha [K02132]
* ATP5F1A (107546612): F-type H+-transporting ATPase subunit alpha [K02132]
* ATP5F1B (107546226): ATP synthase subunit beta, mitochondrial [K02133; EC 7.1.2.2]
* ATP5F1D (107534577): F-type H+-transporting ATPase subunit delta [K02134]
* ATP5F1E (107529805): F-type H+-transporting ATPase subunit epsilon [K02135]
* ATP5F1C (107542453): F-type H+-transporting ATPase subunit gamma [K02136]
* ATP5PO (107541270): F-type H+-transporting ATPase subunit O [K02137]
* ATP5PD (107536637): F-type H+-transporting ATPase subunit d [K02138]
* ATP5MG (107530777): F-type H+-transporting ATPase subunit g [K02140]
* COX10 (107544556): protoheme IX farnesyltransferase, mitochondrial [K02257; EC 2.5.1.141]
* COX11 (107532724): cytochrome c oxidase assembly protein COX11, mitochondrial [K02258]
* COX15 (107542615): cytochrome c oxidase assembly protein COX15 homolog isoform X1 [K02259; EC 1.17.99.9]
* COX17 (107527217): cytochrome c oxidase copper chaperone [K02260]
* COX4I1 (107525138): cytochrome c oxidase subunit 4 isoform 1, mitochondrial [K02263]
* COX5A (107535180): cytochrome c oxidase subunit 5a [K02264]
* COX5B (107543928): cytochrome c oxidase subunit 5b [K02265]
* COX6A1 (107528502): cytochrome c oxidase subunit 6a [K02266]
* COX6C (107526132): cytochrome c oxidase subunit 6c [K02268]
* COX7B (107532759): cytochrome c oxidase subunit 7B, mitochondrial [K02271]
* COX7C (107535080): cytochrome c oxidase subunit 7c [K02272]
* COX8A (107539792): cytochrome c oxidase subunit 8 [K02273]
* HRAS (107542351): GTPase HRas isoform X1 [K02833]
* RPS6 (107531442): small subunit ribosomal protein S6e [K02991]
* SOS2 (107525851): son of sevenless homolog 2 [K03099]
* SOS1 (107541780): son of sevenless homolog 1 isoform X1 [K03099]
* NDUFS1 (107524706): NADH-ubiquinone oxidoreductase 75 kDa subunit, mitochondrial [K03934; EC 7.1.1.2]
* NDUFS2 (107535096): NADH dehydrogenase [ubiquinone] iron-sulfur protein 2, mitochondrial [K03935; EC 7.1.1.2]
* NDUFS3 (107530301): NADH dehydrogenase [ubiquinone] iron-sulfur protein 3, mitochondrial [K03936; EC 7.1.1.2]
* NDUFS4 (107527139): NADH dehydrogenase (ubiquinone) Fe-S protein 4 [K03937]
* NDUFS5 (107541682): NADH dehydrogenase (ubiquinone) Fe-S protein 5 [K03938]
* NDUFS6 (107536438): NADH dehydrogenase (ubiquinone) Fe-S protein 6 [K03939]
* NDUFS7 (107534569): NADH dehydrogenase [ubiquinone] iron-sulfur protein 7, mitochondrial isoform X1 [K03940; EC 7.1.1.2]
* NDUFS8 (107537416): NADH dehydrogenase [ubiquinone] iron-sulfur protein 8, mitochondrial [K03941; EC 7.1.1.2]
* NDUFV1 (107537435): NADH dehydrogenase [ubiquinone] flavoprotein 1, mitochondrial [K03942; EC 7.1.1.2]
* NDUFV2 (107533978): NADH dehydrogenase [ubiquinone] flavoprotein 2, mitochondrial [K03943; EC 7.1.1.2]
* NDUFV3 (107541255): NADH dehydrogenase (ubiquinone) flavoprotein 3 [K03944]
* NDUFA1 (107544459): NADH dehydrogenase (ubiquinone) 1 alpha subcomplex subunit 1 [K03945]
* NDUFA2 (107538019): NADH dehydrogenase (ubiquinone) 1 alpha subcomplex subunit 2 [K03946]
* NDUFA3 (107540461): NADH dehydrogenase (ubiquinone) 1 alpha subcomplex subunit 3 [K03947]
* COXFA4 (107541745): NADH dehydrogenase (ubiquinone) 1 alpha subcomplex subunit 4 [K03948]
* COXFA4L2 (107546145): NADH dehydrogenase (ubiquinone) 1 alpha subcomplex subunit 4 [K03948]
* NDUFA5 (107537362): NADH dehydrogenase (ubiquinone) 1 alpha subcomplex subunit 5 [K03949]
* NDUFA6 (107534966): NADH dehydrogenase (ubiquinone) 1 alpha subcomplex subunit 6 [K03950]
* NDUFA7 (107529899): NADH dehydrogenase (ubiquinone) 1 alpha subcomplex subunit 7 [K03951]
* NDUFA8 (107535463): NADH dehydrogenase (ubiquinone) 1 alpha subcomplex subunit 8 [K03952]
* NDUFA9 (107538925): NADH dehydrogenase (ubiquinone) 1 alpha subcomplex subunit 9 [K03953]
* NDUFA10 (107530036): NADH dehydrogenase (ubiquinone) 1 alpha subcomplex subunit 10 [K03954]
* NDUFAB1 (107544741): NADH dehydrogenase (ubiquinone) 1 alpha/beta subcomplex 1, acyl-carrier protein [K03955]
* NDUFA11 (107525744): NADH dehydrogenase (ubiquinone) 1 alpha subcomplex subunit 11 [K03956]
* NDUFB1 (107531597): NADH dehydrogenase (ubiquinone) 1 beta subcomplex subunit 1 [K03957]
* NDUFB2 (107531090): NADH dehydrogenase (ubiquinone) 1 beta subcomplex subunit 2 [K03958]
* NDUFB3 (107533940): NADH dehydrogenase (ubiquinone) 1 beta subcomplex subunit 3 [K03959]
* NDUFB4 (107527222): NADH dehydrogenase (ubiquinone) 1 beta subcomplex subunit 4 [K03960]
* NDUFB5 (107541115): NADH dehydrogenase (ubiquinone) 1 beta subcomplex subunit 5 [K03961]
* NDUFB6 (107545037): NADH dehydrogenase (ubiquinone) 1 beta subcomplex subunit 6 [K03962]
* NDUFB7 (107542370): NADH dehydrogenase (ubiquinone) 1 beta subcomplex subunit 7 [K03963]
* NDUFB8 (107542596): NADH dehydrogenase (ubiquinone) 1 beta subcomplex subunit 8 [K03964]
* NDUFB9 (107539525): NADH dehydrogenase (ubiquinone) 1 beta subcomplex subunit 9 [K03965]
* NDUFB10 (107533387): NADH dehydrogenase (ubiquinone) 1 beta subcomplex subunit 10 [K03966]
* NDUFC1 (107534919): NADH dehydrogenase (ubiquinone) 1 subunit C1 [K03967]
* NDUFC2 (107524435): NADH dehydrogenase (ubiquinone) 1 subunit C2 [K03968]
* ADRB3 (107535434): LOW QUALITY PROTEIN: beta-3 adrenergic receptor [K04143]
* CNR1 (107533434): cannabinoid receptor 1 isoform X1 [K04277]
* PRKACB (107543188): cAMP-dependent protein kinase catalytic subunit beta isoform X1 [K04345; EC 2.7.11.11]
* PRKACA (107544336): cAMP-dependent protein kinase catalytic subunit alpha [K04345; EC 2.7.11.11]
* FGFR1 (107535065): fibroblast growth factor receptor 1 isoform X1 [K04362; EC 2.7.10.1]
* GRB2 (107536618): growth factor receptor-bound protein 2 isoform X1 [K04364]
* RPS6KA3 (107526793): ribosomal protein S6 kinase alpha-3 [K04373; EC 2.7.11.1]
* RPS6KA6 (107530622): ribosomal protein S6 kinase alpha-6 [K04373; EC 2.7.11.1]
* RPS6KA2 (107532955): ribosomal protein S6 kinase alpha-2 [K04373; EC 2.7.11.1]
* RPS6KA1 (107539953): ribosomal protein S6 kinase alpha-1 [K04373; EC 2.7.11.1]
* MAP3K5 (107530984): mitogen-activated protein kinase kinase kinase 5 [K04426; EC 2.7.11.25]
* MAP2K3 (107542219): dual specificity mitogen-activated protein kinase kinase 3 [K04432; EC 2.7.12.2]
* MAPK12 (107536041): mitogen-activated protein kinase 12 [K04441; EC 2.7.11.24]
* MAPK11 (107536051): mitogen-activated protein kinase 11 [K04441; EC 2.7.11.24]
* MAPK13 (107545565): mitogen-activated protein kinase 13 [K04441; EC 2.7.11.24]
* MAPK14 (107545613): mitogen-activated protein kinase 14 isoform X1 [K04441; EC 2.7.11.24]
* ATF2 (107532468): cyclic AMP-dependent transcription factor ATF-2 isoform X1 [K04450]
* GNAS (107529329): guanine nucleotide-binding protein G(s) subunit alpha isoforms short isoform X1 [K04632]
* 107529353: neuroendocrine secretory protein 55-like [K04632]
* RPS6KB1 (107530082): ribosomal protein S6 kinase beta-1 isoform X1 [K04688; EC 2.7.11.1]
* RPS6KB2 (107537414): ribosomal protein S6 kinase beta-2 isoform X1 [K04688; EC 2.7.11.1]
* GCG (107523948): glucagon isoform X1 [K05259]
* ACTB (107537600): actin, cytoplasmic 1 [K05692]
* ACTG1 (107539076): actin, cytoplasmic 2 [K05692]
* CREB1 (107524712): cyclic AMP-responsive element-binding protein 1 isoform X1 [K05870]
* LIPE (107534157): hormone-sensitive lipase [K07188; EC 3.1.1.79]
* PRKAA2 (107530645): 5'-AMP-activated protein kinase catalytic subunit alpha-2 [K07198; EC 2.7.11.31]
* PRKAA1 (107545893): 5'-AMP-activated protein kinase catalytic subunit alpha-1 [K07198; EC 2.7.11.31]
* PRKAB1 (107528511): 5'-AMP-activated protein kinase subunit beta-1 isoform X1 [K07199]
* PRKAB2 (107543870): 5'-AMP-activated protein kinase subunit beta-2 [K07199]
* PRKAG3 (107524851): 5'-AMP-activated protein kinase subunit gamma-3 [K07200]
* PRKAG2 (107524897): 5'-AMP-activated protein kinase subunit gamma-2 isoform X1 [K07200]
* PRKAG1 (107528241): 5'-AMP-activated protein kinase subunit gamma-1 isoform X1 [K07200]
* PPARGC1A (107541239): peroxisome proliferator-activated receptor gamma coactivator 1-alpha isoform X1 [K07202]
* MTOR (107540994): serine/threonine-protein kinase mTOR [K07203; EC 2.7.11.1]
* RPTOR (107532063): regulatory-associated protein of mTOR isoform X1 [K07204]
* TSC1 (107524632): hamartin [K07206]
* TSC2 (107533380): tuberin isoform X1 [K07207]
* RHEB (107524898): GTP-binding protein Rheb [K07208]
* PRKG1 (107543282): cGMP-dependent protein kinase 1 [K07376; EC 2.7.11.12]
* KRAS (107525258): GTPase KRas [K07827]
* NRAS (107545303): GTPase NRas [K07828]
* ADCY1 (107526004): adenylate cyclase type 1 [K08041; EC 4.6.1.1]
* ADCY2 (107540528): adenylate cyclase type 2 [K08042; EC 4.6.1.1]
* ADCY3 (107534062): adenylate cyclase type 3 [K08043; EC 4.6.1.1]
* ADCY4 (107531740): adenylate cyclase type 4 [K08044; EC 4.6.1.1]
* ADCY5 (107527242): adenylate cyclase type 5 isoform X1 [K08045; EC 4.6.1.1]
* ADCY6 (107528232): adenylate cyclase type 6 isoform X1 [K08046; EC 4.6.1.1]
* ADCY7 (107531029): adenylate cyclase type 7 [K08047; EC 4.6.1.1]
* ADCY8 (107539500): adenylate cyclase type 8 isoform X1 [K08048; EC 4.6.1.1]
* ADCY9 (107535777): adenylate cyclase type 9 isoform X1 [K08049; EC 4.6.1.1]
* MLST8 (107533377): target of rapamycin complex subunit LST8 isoform X1 [K08266]
* PPARG (107534765): peroxisome proliferator-activated receptor gamma [K08530]
* CPT1A (107537440): carnitine O-palmitoyltransferase 1, liver isoform [K08765; EC 2.3.1.21]
* CPT2 (107535396): carnitine O-palmitoyltransferase 2, mitochondrial [K08766; EC 2.3.1.21]
* PLIN1 (107540409): perilipin-1 [K08768]
* UCP1 (107532493): mitochondrial brown fat uncoupling protein 1 [K08769]
* NDUFAF3 (107529442): NADH dehydrogenase [ubiquinone] 1 alpha subcomplex assembly factor 3 [K09008]
* CREB5 (107544390): cyclic AMP-responsive element-binding protein 5 isoform X1 [K09047]
* CREB3L3 (107525737): cyclic AMP-responsive element-binding protein 3-like protein 3 isoform X1 [K09048]
* CREB3L1 (107530327): cyclic AMP-responsive element-binding protein 3-like protein 1 [K09048]
* CREB3L4 (107543873): cyclic AMP-responsive element-binding protein 3-like protein 4 [K09048]
* CREB3L2 (107544136): cyclic AMP-responsive element-binding protein 3-like protein 2 isoform X1 [K09048]
* CREB3 (107544933): cyclic AMP-responsive element-binding protein 3 [K09048]
* ADCY10 (107529078): adenylate cyclase type 10 [K11265; EC 4.6.1.1]
* ACTL6A (107541117): actin-like protein 6A isoform X1 [K11340]
* NDUFB11 (107541449): NADH dehydrogenase (ubiquinone) 1 beta subcomplex subunit 11 [K11351]
* NDUFA12 (107544115): NADH dehydrogenase (ubiquinone) 1 alpha subcomplex subunit 12 [K11352]
* NDUFA13 (107535361): NADH dehydrogenase (ubiquinone) 1 alpha subcomplex subunit 13 [K11353]
* SIRT6 (107525642): NAD-dependent protein deacetylase sirtuin-6 isoform X1 [K11416; EC 2.3.1.286]
* KDM1A (107538326): lysine-specific histone demethylase 1A [K11450; EC 1.14.99.66]
* SMARCA4 (107533283): transcription activator BRG1 isoform X1 [K11647; EC 5.6.2.-]
* SMARCA2 (107538090): probable global transcription activator SNF2L2 [K11647; EC 5.6.2.-]
* SMARCB1 (107530529): SWI/SNF-related matrix-associated actin-dependent regulator of chromatin subfamily B member 1 isoform X1 [K11648]
* SMARCC1 (107529415): SWI/SNF complex subunit SMARCC1 [K11649]
* SMARCC2 (107546143): SWI/SNF complex subunit SMARCC2 [K11649]
* SMARCD3 (107524901): SWI/SNF-related matrix-associated actin-dependent regulator of chromatin subfamily D member 3 [K11650]
* SMARCD1 (107528261): SWI/SNF-related matrix-associated actin-dependent regulator of chromatin subfamily D member 1 isoform X1 [K11650]
* SMARCD2 (107530642): SWI/SNF-related matrix-associated actin-dependent regulator of chromatin subfamily D member 2 isoform X1 [K11650]
* SMARCE1 (107538769): SWI/SNF-related matrix-associated actin-dependent regulator of chromatin subfamily E member 1 [K11651]
* ACTL6B (107540889): actin-like protein 6B [K11652]
* ARID1B (107527811): AT-rich interactive domain-containing protein 1B [K11653]
* ARID1A (107539963): AT-rich interactive domain-containing protein 1A isoform X1 [K11653]
* NPR1 (107543755): atrial natriuretic peptide receptor 1 [K12323; EC 4.6.1.2]
* NPPA (107531532): natriuretic peptides A [K12334]
* FRS2 (107526358): fibroblast growth factor receptor substrate 2 [K12461]
* SLC25A20 (107529434): solute carrier family 25 (mitochondrial carnitine/acylcarnitine transporter), member 20 [K15109]
* KDM3A (107528676): lysine-specific demethylase 3A isoform X1 [K15601; EC 1.14.11.65]
* KDM3B (107530125): lysine-specific demethylase 3B isoform X1 [K15601; EC 1.14.11.65]
* AKT1S1 (107531871): proline-rich AKT1 substrate 1 isoform X1 [K16184]
* BMP8A (107541712): LOW QUALITY PROTEIN: bone morphogenetic protein 8A [K16622]
* PNPLA2 (107542321): patatin-like phospholipase domain-containing protein 2 [K16816; EC 3.1.1.3]
* COX18 (107534483): mitochondrial inner membrane protein COX18 [K17797]
* NDUFAF1 (107543029): complex I intermediate-associated protein 30, mitochondrial [K18159]
* NDUFAF2 (107526323): mimitin, mitochondrial [K18160]
* NDUFAF4 (107542752): NADH dehydrogenase [ubiquinone] 1 alpha subcomplex assembly factor 4 [K18161]
* NDUFAF5 (107536348): NADH dehydrogenase [ubiquinone] 1 alpha subcomplex assembly factor 5 [K18162; EC 2.1.1.-]
* NDUFAF6 (107534127): NADH dehydrogenase (ubiquinone) complex I, assembly factor 6 [K18163]
* NDUFAF7 (107541788): NADH dehydrogenase [ubiquinone] complex I, assembly factor 7 [K18164]
* COA1 (107536705): cytochrome c oxidase assembly factor 1 homolog isoform X1 [K18173]
* COA3 (107528925): cytochrome c oxidase assembly factor 3 homolog, mitochondrial [K18175]
* COA4 (107533682): cytochrome c oxidase assembly factor 4 homolog, mitochondrial [K18177]
* COA5 (107530971): cytochrome c oxidase assembly factor 5 [K18178]
* COA6 (107527175): cytochrome c oxidase assembly factor 6 homolog [K18179]
* COA7 (107535431): cytochrome c oxidase assembly factor 7 [K18180]
* COX14 (107528156): cytochrome c oxidase assembly protein COX14 [K18181]
* 107536250: cytochrome c oxidase assembly protein COX16 homolog, mitochondrial isoform X1 [K18182]
* 107523917: LOW QUALITY PROTEIN: cytochrome c oxidase protein 20 homolog [K18184]
* COX20 (107528322): cytochrome c oxidase protein 20 homolog [K18184]
* PRKG2 (107537152): cGMP-dependent protein kinase 2 isoform X1 [K19477; EC 2.7.11.12]
* CPT1B (107536060): carnitine O-palmitoyltransferase 1, muscle isoform [K19523; EC 2.3.1.21]
* CPT1C (107531792): carnitine O-palmitoyltransferase 1, brain isoform [K19524; EC 2.3.1.21]
* DPF1 (107532214): zinc finger protein neuro-d4 isoform X1 [K22198]
* DPF3 (107533463): zinc finger protein DPF3 [K22198]
* KLB (107532218): beta-klotho [K22404]
* PRDM16 (107537489): PR domain zinc finger protein 16 [K22410; EC 2.1.1.367]
* ZNF516 (107538537): zinc finger protein 516 [K22411]
* FGF21 (107531851): fibroblast growth factor 21 [K22429]
